Organism: Secale cereale
Source: MapMan bin assignment (PLAZA 5.0)

Genes assigned to this bin (2):
- GWHGASIY007152
- GWHGASIY007475

MapMan bin: Chromatin organisation > nucleosome remodeling > other chromatin remodeling activities > SMARCAL1-like group > chromatin remodeling factor (SMARCAL1)
Identifier: 12.4.8.4.1
Parent bin: Chromatin organisation > nucleosome remodeling > other chromatin remodeling activities > SMARCAL1-like group
